Valine, leucine, and isoleucine metabolism in Chitinilyticum litopenaei DSM 21440
Subsystem of EMBL GEMs Chitinilyticum litopenaei DSM 21440, a genome-scale metabolic model of Chitinilyticum litopenaei DSM 21440. It holds 15 reactions and 10 genes.
The model file names no subsystems; reactions are grouped by the subsystem or pathway that their identifiers have in BiGG, VMH, KEGG or MetaCyc, so a group may be only a fragment of its pathway.

1. Acetolactate synthase (ACLS), EC 2.2.1.6
   H+ + 2 Pyruvate -> (S)-2-Acetolactate + CO2  (cytosol)
   Genes: WP_028454115.1 and WP_028454116.1

2. Ketol-acid reductoisomerase (2,3-dihydroxy-3-methylbutanoate) (KARA1), EC 1.1.1.86
   (R)-2,3-Dihydroxy-3-methylbutanoate + NADP+ <-> (S)-2-Acetolactate + H+ + NADPH  (cytosol)
   Genes: WP_028454117.1

3. Dihydroxy-acid dehydratase (2,3-dihydroxy-3-methylbutanoate) (DHAD1), EC 4.2.1.9
   (R)-2,3-Dihydroxy-3-methylbutanoate -> 3-Methyl-2-oxobutanoate + H2O  (cytosol)
   Genes: WP_028453942.1 or WP_028456382.1

4. 2-isopropylmalate synthase (IPPS), EC 2.3.3.13
   3-Methyl-2-oxobutanoate + Acetyl-CoA + H2O -> 3-Carboxy-3-hydroxy-4-methylpentanoate + CoA + H+  (cytosol)
   Genes: WP_028455016.1

5. 2-isopropylmalate hydratase (IPPMIb), EC 4.2.1.33
   2-Isopropylmaleate + H2O <-> 3-Carboxy-3-hydroxy-4-methylpentanoate  (cytosol)
   Genes: WP_028454598.1

6. Valine transaminase (VALTA), EC 2.6.1.6
   2-Oxoglutarate + L-Valine <-> 3-Methyl-2-oxobutanoate + L-Glutamate  (cytosol)
   Genes: WP_028456088.1

7. Isoleucine transaminase (ILETA), EC 2.6.1.42
   2-Oxoglutarate + L-Isoleucine <-> (S)-3-Methyl-2-oxopentanoate + L-Glutamate  (cytosol)
   Genes: WP_028456088.1

8. Leucine transaminase (irreversible) (LEUTAi), EC 2.6.1.67
   4-Methyl-2-oxopentanoate + L-Glutamate -> 2-Oxoglutarate + L-Leucine  (cytosol)
   Genes: WP_028456088.1

9. 3-isopropylmalate dehydrogenase (IPMD), EC 1.1.1.85
   3-Carboxy-2-hydroxy-4-methylpentanoate + NAD+ -> 3-Carboxy-4-methyl-2-oxopentanoate + H+ + NADH  (cytosol)
   Genes: WP_028454595.1

10. 2-Oxo-4-methyl-3-carboxypentanoate decarboxylation (OMCDC), EC 1.1.1.85
   3-Carboxy-4-methyl-2-oxopentanoate + H+ -> 4-Methyl-2-oxopentanoate + CO2  (cytosol)
   Genes: none (spontaneous)

11. 3-isopropylmalate dehydratase (IPPMIa), EC 4.2.1.33
   3-Carboxy-2-hydroxy-4-methylpentanoate <-> 2-Isopropylmaleate + H2O  (cytosol)
   Genes: WP_028454598.1

12. L-threonine deaminase (THRD_L), EC 4.3.1.19
   L-Threonine -> 2-Oxobutanoate + Ammonium  (cytosol)
   Genes: WP_028455624.1

13. 2-aceto-2-hydroxybutanoate synthase (ACHBS), EC 2.2.1.6
   2-Oxobutanoate + H+ + Pyruvate -> (S)-2-Aceto-2-hydroxybutanoate + CO2  (cytosol)
   Genes: WP_028454115.1 and WP_028454116.1

14. Ketol-acid reductoisomerase (2-Acetolactate) (KARA2), EC 1.1.1.86
   (S)-2-Aceto-2-hydroxybutanoate + H+ + NADPH <-> (R)-2,3-Dihydroxy-3-methylpentanoate + NADP+  (cytosol)
   Genes: WP_028454117.1

15. Dihydroxy-acid dehydratase (2,3-dihydroxy-3-methylpentanoate) (DHAD2), EC 4.2.1.9
   (R)-2,3-Dihydroxy-3-methylpentanoate -> (S)-3-Methyl-2-oxopentanoate + H2O  (cytosol)
   Genes: WP_028453942.1 or WP_028456382.1

Genes: WP_028454115.1, WP_028454116.1, WP_028453942.1, WP_028456382.1, WP_028456088.1, WP_028454595.1, WP_028454598.1, WP_028455016.1, WP_028454117.1, WP_028455624.1